Pathway: Ether lipid metabolism - Vespula pensylvanica (western yellowjacket)
KEGG pathway vps00565
Organism: Vespula pensylvanica (western yellowjacket) (Eukaryotes > Animals > Insects > Hymenoptera)
The steps and any description are KEGG's general ones. This genome's genes are matched to them by orthology.
Class: Metabolism > Lipid metabolism

Reactions:
* 1-(1-Alkenyl)-sn-glycero-3-phosphocholine => sn-Glycero-3-phosphocholine. 1-(1-Alkenyl)-sn-glycero-3-phosphocholine + H2O <=> Aldehyde + sn-Glycero-3-phosphocholine (R02745, EC 3.3.2.2). Catalysed by alkenylglycerophosphocholine hydrolase: 122635431.
* sn-Glycero-3-phosphoethanolamine => 1-(1-Alkenyl)-sn-glycero-3-phosphoethanolamine. 1-(1-Alkenyl)-sn-glycero-3-phosphoethanolamine + H2O <=> Aldehyde + sn-Glycero-3-phosphoethanolamine (R03415, EC 3.3.2.2). Catalysed by alkenylglycerophosphocholine hydrolase: 122635431.
* O-1-Alk-1-enyl-2-acyl-sn-glycero-3-phosphoethanolamine => 1-(1-Alkenyl)-sn-glycero-3-phosphoethanolamine. O-1-Alk-1-enyl-2-acyl-sn-glycero-3-phosphoethanolamine + H2O <=> 1-(1-Alkenyl)-sn-glycero-3-phosphoethanolamine + Carboxylate (R07379, EC 3.1.1.4). Catalysed by secretory phospholipase A2: GXIVsPLA2 (122632320), 122633396, 122633926, 122635069, 122636570; calcium-independent phospholipase A2: iPLA2-VIA (122632995).
* 1-(1-Alkenyl)-sn-glycero-3-phosphoethanolamine => 1-(1-Alkenyl)-sn-glycero-3-phosphate. 1-(1-Alkenyl)-sn-glycero-3-phosphoethanolamine + H2O <=> 1-(1-Alkenyl)-sn-glycero-3-phosphate + Ethanolamine (R07388, EC 3.1.4.39). Catalysed by lysophospholipase D: 122632909.
* O-1-Alk-1-enyl-2-acyl-sn-glycero-3-phosphoethanolamine <=> 1-Alkenyl-2-acylglycerol. O-1-Alk-1-enyl-2-acyl-sn-glycero-3-phosphoethanolamine + CMP <=> 1-Alkenyl-2-acylglycerol + CDP-ethanolamine (R07384, EC 2.7.8.1). Catalysed by ethanolaminephosphotransferase: 122631649; choline/ethanolamine phosphotransferase: bbc (122627572).
* O-1-Alk-1-enyl-2-acyl-sn-glycero-3-phosphoethanolamine => 2-Acyl-1-(1-alkenyl)-sn-glycero-3-phosphate. O-1-Alk-1-enyl-2-acyl-sn-glycero-3-phosphoethanolamine + H2O <=> 2-Acyl-1-(1-alkenyl)-sn-glycero-3-phosphate + Ethanolamine (R07385, EC 3.1.4.4). Catalysed by phospholipase D1/2: Pld (122635060); phospholipase D3/4: 122629927.
* 1-Alkyl-2-acetyl-sn-glycerol => 2-Acetyl-1-alkyl-sn-glycero-3-phosphocholine. CDP-choline + 1-Alkyl-2-acetyl-sn-glycerol <=> CMP + 2-Acetyl-1-alkyl-sn-glycero-3-phosphocholine (R04321, EC 2.7.8.2). Catalysed by choline/ethanolamine phosphotransferase: bbc.
* 2-Acetyl-1-alkyl-sn-glycero-3-phosphocholine => 1-Organyl-2-lyso-sn-glycero-3-phosphocholine. 2-Acetyl-1-alkyl-sn-glycero-3-phosphocholine + H2O <=> 1-Organyl-2-lyso-sn-glycero-3-phosphocholine + Acetate (R04452, EC 3.1.1.47). Catalysed by platelet-activating factor acetylhydrolase IB subunit alpha: Lis-1 (122628189).
* 1-Organyl-2-lyso-sn-glycero-3-phosphocholine => 2-Acetyl-1-alkyl-sn-glycero-3-phosphocholine. Acetyl-CoA + 1-Organyl-2-lyso-sn-glycero-3-phosphocholine <=> CoA + 2-Acetyl-1-alkyl-sn-glycero-3-phosphocholine (R03437, EC 2.3.1.67). Catalysed by lysophosphatidylcholine acyltransferase / lyso-PAF acetyltransferase: LPCAT (122627155).
* 1-Organyl-2-lyso-sn-glycero-3-phosphocholine => 1-Radyl-2-acyl-sn-glycero-3-phosphocholine. Acyl-CoA + 1-Organyl-2-lyso-sn-glycero-3-phosphocholine <=> CoA + 1-Radyl-2-acyl-sn-glycero-3-phosphocholine (R03438, EC 2.3.1.23). Catalysed by lysophosphatidylcholine acyltransferase / lyso-PAF acetyltransferase: LPCAT.
* 1-Radyl-2-acyl-sn-glycero-3-phosphocholine => 1-Organyl-2-lyso-sn-glycero-3-phosphocholine. 1-Radyl-2-acyl-sn-glycero-3-phosphocholine + H2O <=> 1-Organyl-2-lyso-sn-glycero-3-phosphocholine + Carboxylate (R07387, EC 3.1.1.4). Catalysed by secretory phospholipase A2: GXIVsPLA2, 122633396, 122633926, 122635069, 122636570; calcium-independent phospholipase A2: iPLA2-VIA.
* 2-Acyl-1-alkyl-sn-glycero-3-phosphate => 1-Alkyl-2-acylglycerol. 2-Acyl-1-alkyl-sn-glycero-3-phosphate + H2O <=> 1-Alkyl-2-acylglycerol + Orthophosphate (R04162, EC 3.1.3.4). Catalysed by phospholipid phosphatase: 122628327, wun (122631957).
* 1-Alkyl-2-acylglycerol => 1-Alkyl-2-acylglycerophosphoethanolamine. CDP-ethanolamine + 1-Alkyl-2-acylglycerol <=> CMP + 1-Alkyl-2-acylglycerophosphoethanolamine (R06364, EC 2.7.8.1). Catalysed by ethanolaminephosphotransferase: 122631649; choline/ethanolamine phosphotransferase: bbc.
* 1-Alkyl-2-acylglycerophosphoethanolamine => O-1-Alk-1-enyl-2-acyl-sn-glycero-3-phosphoethanolamine. 1-Alkyl-2-acylglycerophosphoethanolamine + 2 Ferrocytochrome b5 + Oxygen + 2 H+ <=> O-1-Alk-1-enyl-2-acyl-sn-glycero-3-phosphoethanolamine + 2 Ferricytochrome b5 + 2 H2O (R04571, EC 1.14.19.77). Catalysed by plasmanylethanolamine desaturase: Kua (122628958).
* 1-Alkyl-2-acylglycerol => 1-Radyl-2-acyl-sn-glycero-3-phosphocholine. 1-Alkyl-2-acylglycerol + CDP-choline <=> 1-Radyl-2-acyl-sn-glycero-3-phosphocholine + CMP (R07389, EC 2.7.8.2). Catalysed by choline/ethanolamine phosphotransferase: bbc.
* Acylglycerone phosphate => O-Alkylglycerone phosphate. Acylglycerone phosphate + Long-chain alcohol <=> O-Alkylglycerone phosphate + Long-chain acid anion (R04311, EC 2.5.1.26). Catalysed by alkyldihydroxyacetonephosphate synthase: Agps (122635539).
